Pathway: Lipoic acid metabolism - Rhodopseudomonas sp. BAL398
KEGG pathway rhol00785
Organism: Rhodopseudomonas sp. BAL398 (Prokaryotes > Bacteria > Alphaproteobacteria > Rhodopseudomonas)
Projected from a reference pathway through KEGG orthologs, so not all of it need apply to this organism.
Only part of this genome's gene assignments is listed here.
Class: Metabolism > Metabolism of cofactors and vitamins

Lipoic acid biosynthesis, plants and bacteria, octanoyl-ACP => dihydrolipoyl-E2/H (module M00881, complete in this genome)
1) Octanoyl-[acp] => [Lipoyl-carrier protein E2]-N6-octanoyl-L-lysine. Octanoyl-[acp] + Lipoyl-carrier protein E2 <=> [Lipoyl-carrier protein E2]-N6-octanoyl-L-lysine + Acyl-carrier protein (R12427, EC 2.3.1.181). Catalysed by lipoyl(octanoyl) transferase: lipB (RBJ75_07730).
2) [Lipoyl-carrier protein E2]-N6-octanoyl-L-lysine => Enzyme N6-(dihydrolipoyl)lysine. [Lipoyl-carrier protein E2]-N6-octanoyl-L-lysine + [Fe-S] cluster scaffold protein carrying a [4Fe-4S]2+ cluster + 2 S-Adenosyl-L-methionine + 2 Reduced [2Fe-2S] ferredoxin + 8 H+ <=> Enzyme N6-(dihydrolipoyl)lysine + [Fe-S] cluster scaffold protein + 2 Hydrogen sulfide + 4 Fe2+ + 2 L-Methionine + 2 5'-Deoxyadenosine + 2 Oxidized [2Fe-2S] ferredoxin (R12423, EC 2.8.1.8). Catalysed by lipoyl synthase: lipA (RBJ75_04700).
3) From the substrate of step 1: Octanoyl-[acp] => [Glycine cleavage system H]-N6-octanoyl-L-lysine. Octanoyl-[acp] + Glycine cleavage system H <=> [Glycine cleavage system H]-N6-octanoyl-L-lysine + Acyl-carrier protein (R12428, EC 2.3.1.181). Catalysed by lipoyl(octanoyl) transferase: lipB.
4) [Glycine cleavage system H]-N6-octanoyl-L-lysine => Dihydrolipoylprotein. [Glycine cleavage system H]-N6-octanoyl-L-lysine + [Fe-S] cluster scaffold protein carrying a [4Fe-4S]2+ cluster + 2 S-Adenosyl-L-methionine + 2 Reduced [2Fe-2S] ferredoxin + 8 H+ <=> Dihydrolipoylprotein + [Fe-S] cluster scaffold protein + 2 Hydrogen sulfide + 4 Fe2+ + 2 L-Methionine + 2 5'-Deoxyadenosine + 2 Oxidized [2Fe-2S] ferredoxin (R12424, EC 2.8.1.8). Catalysed by lipoyl synthase: lipA.

Glycine cleavage system (module M00621, complete in this genome)
1) Glycine + Lipoylprotein <=> [Protein]-S8-aminomethyldihydrolipoyllysine + CO2 (R03425, EC 1.4.4.2). Catalysed by glycine cleavage system P protein (glycine dehydrogenase): gcvP (RBJ75_12135).
2) [Protein]-S8-aminomethyldihydrolipoyllysine + Tetrahydrofolate <=> Dihydrolipoylprotein + 5,10-Methylenetetrahydrofolate + Ammonia (R04125, EC 2.1.2.10). Catalysed by glycine cleavage system T protein (aminomethyltransferase): gcvT (RBJ75_12125).
3) Dihydrolipoylprotein <=> Lipoylprotein. Dihydrolipoylprotein + NAD+ <=> Lipoylprotein + NADH + H+ (R03815, EC 1.8.1.4). Catalysed by dihydrolipoyl dehydrogenase: lpdA (RBJ75_06095), lpdA (RBJ75_19770).
4) From the substrate of step 2: Glycine + Tetrahydrofolate => Ammonia + 5,10-Methylenetetrahydrofolate. Glycine + Tetrahydrofolate + NAD+ <=> 5,10-Methylenetetrahydrofolate + Ammonia + CO2 + NADH + H+ (R01221, EC 1.4.1.27). Catalysed by glycine cleavage system P protein (glycine dehydrogenase): gcvP; dihydrolipoyl dehydrogenase: lpdA; glycine cleavage system T protein (aminomethyltransferase): gcvT; glycine cleavage system H protein: gcvH (RBJ75_12130), gcvH (RBJ75_21375).

Further reactions
Pyruvate + Thiamin diphosphate => 2-(alpha-Hydroxyethyl)thiamine diphosphate. Pyruvate + Thiamin diphosphate <=> 2-(alpha-Hydroxyethyl)thiamine diphosphate + CO2 (R00014, EC 1.2.4.1). Catalysed by pyruvate dehydrogenase E1 component subunit alpha: pdhA (RBJ75_06125); pyruvate dehydrogenase E1 component subunit beta: RBJ75_06120.
2-(alpha-Hydroxyethyl)thiamine diphosphate + Enzyme N6-(lipoyl)lysine <=> [Dihydrolipoyllysine-residue acetyltransferase] S-acetyldihydrolipoyllysine + Thiamin diphosphate (R03270, EC 1.2.4.1). Catalysed by pyruvate dehydrogenase E1 component subunit alpha: pdhA; pyruvate dehydrogenase E1 component subunit beta: RBJ75_06120.
Enzyme N6-(dihydrolipoyl)lysine <=> Enzyme N6-(lipoyl)lysine. Enzyme N6-(dihydrolipoyl)lysine + NAD+ <=> Enzyme N6-(lipoyl)lysine + NADH + H+ (R07618, EC 1.8.1.4). Catalysed by dihydrolipoyl dehydrogenase: lpdA.
[Dihydrolipoyllysine-residue succinyltransferase] S-glutaryldihydrolipoyllysine => Enzyme N6-(dihydrolipoyl)lysine + Glutaryl-CoA. Glutaryl-CoA + Enzyme N6-(dihydrolipoyl)lysine <=> CoA + [Dihydrolipoyllysine-residue succinyltransferase] S-glutaryldihydrolipoyllysine (R02571, EC 2.3.1.61). Catalysed by 2-oxoglutarate dehydrogenase E2 component (dihydrolipoamide succinyltransferase): odhB (RBJ75_19740).
[Dihydrolipoyllysine-residue succinyltransferase] S-succinyldihydrolipoyllysine => Succinyl-CoA + Enzyme N6-(dihydrolipoyl)lysine. Succinyl-CoA + Enzyme N6-(dihydrolipoyl)lysine <=> CoA + [Dihydrolipoyllysine-residue succinyltransferase] S-succinyldihydrolipoyllysine (R02570, EC 2.3.1.61). Catalysed by 2-oxoglutarate dehydrogenase E2 component (dihydrolipoamide succinyltransferase): odhB.

Modules complete in this genome
Glycine cleavage system (M00621)
Lipoic acid biosynthesis, plants and bacteria, octanoyl-ACP => dihydrolipoyl-E2/H (M00881)
